A KEGG organism pathway
Organism: Streptomyces griseoviridis (Prokaryotes > Bacteria > Actinomycetota > Streptomyces)
Derived from the reference map by orthology, which does not show that the pathway is active here.

Genes:
  secY (ELQ87_15850): preprotein translocase subunit SecY [K03076]
  secE (ELQ87_16040): preprotein translocase subunit SecE [K03073]
  secG (ELQ87_29795): preprotein translocase subunit SecG [K03075]
  secD (ELQ87_32215): protein translocase subunit SecD [K03072]
  secF (ELQ87_32220): protein translocase subunit SecF [K03074]
  secD (ELQ87_38755): protein translocase subunit SecD [K12257]
  yajC (ELQ87_32210): preprotein translocase subunit YajC [K03210]
  yidC (ELQ87_19285): membrane protein insertase YidC [K03217]
  yidC (ELQ87_24230): membrane protein insertase YidC [K03217]
  secA (ELQ87_23505): preprotein translocase subunit SecA [K03070; EC 7.4.2.8]
  ELQ87_11625: signal recognition particle protein [K03106; EC 3.6.5.4]
  ffs (ELQ87_20060): signal recognition particle sRNA small type [K01983]
  ftsY (ELQ87_11655): signal recognition particle-docking protein FtsY [K03110]
  ELQ87_28675: ArsA family ATPase [K01551; EC 7.3.2.7, 7.3.-.-]
  ELQ87_06085: Sec-independent protein translocase TatA [K03116]
  ELQ87_08780: Sec-independent protein translocase subunit TatA [K03116]
  ELQ87_31560: Sec-independent protein translocase subunit TatA [K03116]
  ELQ87_13685: Sec-independent protein translocase subunit TatB [K03117]
  tatC (ELQ87_31565): twin-arginine translocase subunit TatC [K03118]
  lepB (ELQ87_11560): signal peptidase I [K03100; EC 3.4.21.89]
  lepB (ELQ87_11565): signal peptidase I [K03100; EC 3.4.21.89]
  lepB (ELQ87_11570): signal peptidase I [K03100; EC 3.4.21.89]
  lepB (ELQ87_11575): signal peptidase I [K03100; EC 3.4.21.89]
  ELQ87_28950: signal peptidase II [K03101; EC 3.4.23.36]

The pathway described above: Protein export - Streptomyces griseoviridis
KEGG pathway sgd03060
Class: Genetic Information Processing > Folding, sorting and degradation

The protein export is the active transport of proteins from the cytoplasm to the exterior of the cell, or to the periplasmic compartment in Gram-negative bacteria. The sec dependent pathway is the general protein export system that transports newly synthesized proteins into or across the cell membrane. The translocation channel is formed from a conserved trimeric membrane protein complex, called the Sec61/SecY complex. The twin-arginine translocation (Tat) pathway is another protein transport system that transports folded proteins in bacteria, archaea, and chloroplasts. Many Tat systems comprise three functionally different membrane proteins, TatA, TatB, and TatC, but TatA and TatE seem to have overlapping functions, with TatA having by far the more important role.
